Organism: Ovis aries

Receptors in cell-cell communication lists:
DSG1: listed by ConnectomeDB2025; inferred from the human pair; PMID 27298358
DSG2: listed by ConnectomeDB2025; inferred from the human pair; PMID 27298358
DSG3: listed by ConnectomeDB2025; inferred from the human pair; PMID 27298358
DSG4: listed by ConnectomeDB2025; inferred from the human pair; PMID 27298358

Ligand: DSC1